Acetyl-CoA biosynthesis in Polaribacter porphyrae

Class: Metabolic intermediate biosynthesis. Proteins placed by automatic annotation (unreviewed entries).

Sub-pathway: acetyl-CoA from acetate
Step 1 of 2: acetate kinase (EC 2.7.2.1). Genes: ackA (BTO18_04610, A0A2S7WLM6)
  acetate + ATP = acetyl phosphate + ADP [RHEA:11352]
Step 2 of 2: phosphate acetyltransferase (EC 2.3.1.8). Genes: BTO18_04605 (A0A2S7WTI3)
  acetyl-CoA + phosphate = acetyl phosphate + CoA [RHEA:19521]
